One subsystem of 16bestgem Fragilariopsis cylindrus, a genome-scale metabolic model of Fragilariopsis cylindrus: 6 reactions and 14 genes.

1. branched-chain amino acid aminotransferase II
   L-isoleucine + 2-oxoglutarate <-> L-glutamate + (3S)-3-methyl-2-oxopentanoate  (cytosol)
   Genes: (FRACYDRAFT_247568) or (FRACYDRAFT_275677) or (FRACYDRAFT_246460) or (FRACYDRAFT_259813)

2. RXN-15121
   (2Z)-2-aminobut-2-enoate -> 2-iminobutanoate  (cytosol)

3. RXN-15123
   2-iminobutanoate + H2O + H+ -> 2-oxobutanoate + ammonium  (cytosol)
   Genes: (FRACYDRAFT_202664 and FRACYDRAFT_195973) or (FRACYDRAFT_201699) or (FRACYDRAFT_160918)

4. 2-aceto-2-hydroxy-butyrate synthase
   H+ + pyruvate + 2-oxobutanoate -> (S)-2-aceto-2-hydroxybutanoate + CO2  (cytosol)
   Genes: (FRACYDRAFT_210060 and FRACYDRAFT_181460) or (FRACYDRAFT_181460)

5. ketol-acid reductoisomerase
   H+ + (S)-2-aceto-2-hydroxybutanoate + NADPH -> (R)-2,3-dihydroxy-3-methylpentanoate + NADP+  (cytosol)
   Genes: (FRACYDRAFT_182557) or (FRACYDRAFT_166620)

6. 2,3-Dihydroxy-3-methylvalerate dehydratase
   (R)-2,3-dihydroxy-3-methylpentanoate -> (3S)-3-methyl-2-oxopentanoate + H2O  (cytosol)
   Genes: FRACYDRAFT_274061 and FRACYDRAFT_291621

Genes: FRACYDRAFT_182557, FRACYDRAFT_166620, FRACYDRAFT_210060, FRACYDRAFT_181460, FRACYDRAFT_247568, FRACYDRAFT_275677, FRACYDRAFT_246460, FRACYDRAFT_259813, FRACYDRAFT_274061, FRACYDRAFT_291621, FRACYDRAFT_202664, FRACYDRAFT_195973, FRACYDRAFT_201699, FRACYDRAFT_160918

Subsystem: L-isoleucine biosynthesis I (from threonine)